Organism: Olea europaea
Source: MapMan bin assignment (PLAZA 5.0)

Genes assigned to this bin (8):
Oeu005924.1, Oeu057705.3, Oeu008383.1, Oeu014928.1, Oeu044100.1, Oeu019889.1, Oeu022271.1, Oeu025271.1

MapMan bin: Amino acid metabolism > biosynthesis > shikimate family > phenylalanine and tyrosine > arogenate dehydratase (ADT)
Identifier: 4.1.5.2.4
Parent bin: Amino acid metabolism > biosynthesis > shikimate family > phenylalanine and tyrosine
